A KEGG organism pathway
Organism: Candidatus Bandiella euplotis (Prokaryotes > Bacteria > Alphaproteobacteria > Bandiella)
Genes are placed on KEGG's reference pathway by orthology. The organism may not use every step.
Only part of this genome's gene assignments is listed here.

[Reactions]
- L-Glutamate <=> Ammonia + 2-Oxoglutarate. L-Glutamate + NAD+ + H2O <=> 2-Oxoglutarate + Ammonia + NADH + H+ (R00243, EC 1.4.1.2). Catalysed by glutamate dehydrogenase: Bandiella_01072.
- L-Glutamine => D-Glucosamine 6-phosphate. L-Glutamine + D-Fructose 6-phosphate <=> L-Glutamate + D-Glucosamine 6-phosphate (R00768, EC 2.6.1.16). Catalysed by glutamine---fructose-6-phosphate transaminase (isomerizing): Bandiella_00181.
- L-Aspartate <=> Oxaloacetate. L-Aspartate + 2-Oxoglutarate <=> Oxaloacetate + L-Glutamate (R00355, EC 2.6.1.1). Catalysed by aspartate aminotransferase: Bandiella_01513.
- L-Aspartate <=> D-Aspartate (R00491, EC 5.1.1.13). Catalysed by aspartate racemase: Bandiella_00716.
- L-Aspartate <=> L-Asparagine. ATP + L-Aspartate + L-Glutamine + H2O <=> AMP + Diphosphate + L-Asparagine + L-Glutamate (R00578, EC 6.3.5.4). Catalysed by asparagine synthase (glutamine-hydrolysing): Bandiella_00711.

This pathway is Alanine, aspartate and glutamate metabolism - Candidatus Bandiella euplotis.
KEGG pathway bwf00250
Class: Metabolism > Amino acid metabolism
